Limonene and pinene degradation in Corynebacterium macginleyi
Subsystem of 38290.32 (emmamglass/ProbioticsAndWomensHealth), a genome-scale metabolic model of Corynebacterium macginleyi. It holds 8 reactions and 4 genes.
The model file names no subsystems; reactions are grouped by the subsystem or pathway that their identifiers have in BiGG, VMH, KEGG or MetaCyc, so a group may be only a fragment of its pathway.
Gene identifiers with a prefix, such as lmoi:VV02_08280, appear to be sequence matches in KEGG and can belong to other species.

reaction | equation | compartment | EC | gene rule | PMID
rxn14136_c: 4-isopropenyl-7-methyloxepan-2-one lactonohydrolase | (4S,7R)-4-Isopropenyl-7-methyl-2-oxo-oxepanone + H2O => (3S)-6-Hydroxy-3-isopropenyl-heptanoate + H+ | cytosol | 3.1.1.83 | lmoi:VV02_08280 | -
rxn16230_c: limonene,NADPH:oxygen oxidoreductase | (+)-Limonene + NADPH + O2 + H+ => Limonene oxide + H2O + NADP | cytosol | 1.14.13.107 | sesp:BN6_21310 | -
rxn16222_c: (S)-limonene,NADH:oxygen oxidoreductase | Limonene + NADH + O2 + H+ => (4S)-Limonene-1,2-epoxide + H2O + NAD | cytosol | 1.14.13.107 | sesp:BN6_21310 | -
rxn04264_c: Limonene 1,2-Monooxygenase | NADH + O2 + H+ + (+)-Limonene => H2O + NAD + Limonene oxide | cytosol | 1.14.13.107 | sesp:BN6_21310 | -
rxn16226_c: (S)-limonene,NADPH:oxygen oxidoreductase | NADPH + O2 + H+ + Limonene => H2O + NADP + (4S)-Limonene-1,2-epoxide | cytosol | 1.14.13.107 | sesp:BN6_21310 | -
rxn04234_c: Aldehyde:NAD+ oxidoreductase | Perillaldehyde + H2O + NAD <=> Perillic acid + NADH + 2 H+ | cytosol | 1.2.1.3 | sld:T261_0279 | -
rxn04274_c: cis-2-Methyl-5-isopropylhexa-2,5-dienoyl-CoA hydro-lyase | cis-2-Methyl-5-isopropylhexa-2,5-dienoyl-CoA + H2O <=> 3-Hydroxy-2,6-dimethyl-5-methylene-heptanoyl-CoA | cytosol | 4.2.1.17 | ccj:UL81_03965 | -
rxn04275_c: trans-2-Methyl-5-isopropylhexa-2,5-dienoyl-CoA hydro-lyase | trans-2-Methyl-5-isopropylhexa-2,5-dienoyl-CoA + H2O <=> 3-Hydroxy-2,6-dimethyl-5-methylene-heptanoyl-CoA | cytosol | 4.2.1.17 | ccj:UL81_03965 | -

Genes: lmoi:VV02_08280, sesp:BN6_21310, sld:T261_0279, ccj:UL81_03965